FMN biosynthesis in Candidatus Methanoperedens nitratireducens

Class: Cofactor biosynthesis. Proteins placed by automatic annotation (unreviewed entries).

Sub-pathway: FMN from riboflavin (CTP route)
Step 1 of 1: CTP-dependent riboflavin kinase (EC 2.7.1.161). Genes: ribK (ANME2D_02210, A0A062V7Z8), ribK (MNV_1800017, A0A284VMJ0)
  riboflavin + CTP = CDP + FMN + H(+) [RHEA:25021]
